Organism: Aspergillus leporis. Proteins placed by automatic annotation (unreviewed entries).

Member: deoxyhypusine monooxygenase (EC 1.14.99.29). Genes: LIA1 (BDV29DRAFT_154727, A0A5N5XAP5)
  [eIF5A protein]-deoxyhypusine + AH2 + O2 = [eIF5A protein]-hypusine + A + H2O [RHEA:14101]

Pathway: eIF5A hypusination (protein modification) in Aspergillus leporis.
